Organism: Roseospira visakhapatnamensis. Proteins placed by automatic annotation (unreviewed entries).

Sub-pathway: phenylpyruvate from prephenate
Step 1 of 1: prephenate dehydratase (EC 4.2.1.51). Genes: GGD89_000551 (A0A7W6RAF7)
  prephenate + H(+) = 3-phenylpyruvate + CO2 + H2O [RHEA:21648]

Pathway: L-phenylalanine biosynthesis (amino-acid biosynthesis) in Roseospira visakhapatnamensis.
